Organism: Dioscorea dumetorum
Source: MapMan bin assignment (PLAZA 5.0)

Genes assigned to this bin (1):
- DDU500G0141

MapMan bin: Protein biosynthesis > organelle machinery > mitochondrial ribosome > large ribosomal subunit proteome > component mtRPL4
Identifier: 17.7.1.1.5
Parent bin: Protein biosynthesis > organelle machinery > mitochondrial ribosome > large ribosomal subunit proteome
